Glycerophospholipid metabolism in Neisseria meningitidis ATCC 13091 (part 1 of 2)
Subsystem of AGORA2 Neisseria meningitidis ATCC 13091, a genome-scale metabolic model of Neisseria meningitidis ATCC 13091, version 2.01. It holds 130 reactions and 13 genes.
Reactions are grouped by the subsystem they have in other AGORA2 strains.

1. 14-methyl-hexa-decanoyl-ACP[acyl-carrier-protein] transferase (AIHPDCOATA), EC 2.3.1.180
   14-methyl-hexa-decanoyl-ACP + Coenzyme A <=> acyl carrier protein + fa12coa,Anteiso-C17:0 CoA Anteisoheptadecanoyl-CoA  (cytoplasm)
   Genes: HMPREF0602_RS106130
   MetaNetX MNXR53361

2. 2-methylbutanoyl-CoA[acyl-carrier-protein] transferase (2MBCOATA), EC 2.3.1.180
   2-methylbutanoyl-CoA(4-) + acyl carrier protein <=> 2-methylbutanoyl-ACP,2-methylbutyryl-ACP + Coenzyme A  (cytoplasm)
   Genes: HMPREF0602_RS106130
   MetaNetX MNXR53357

3. 12-methyl-tetra-decanoyl-ACP[acyl-carrier-protein] transferase (AIPDCOATA), EC 2.3.1.180
   12-methyl-tetra-decanoyl-ACP + Coenzyme A <=> acyl carrier protein + fa4coa,Anteiso-C15:0 CoA Anteisopentadecanoyl-CoA  (cytoplasm)
   Genes: HMPREF0602_RS106130
   MetaNetX MNXR53360

4. 2-methylpropionyl-CoA[acyl-carrier-protein] transferase (IBCOATA), EC 2.3.1.180
   acyl carrier protein + isobutyryl-CoA(4-) <=> 2-methylpropionyl-ACP,isobutyryl-ACP + Coenzyme A  (cytoplasm)
   Genes: HMPREF0602_RS106130
   MetaNetX MNXR53359

5. 14-methyl-pentadecanoyl-ACP[acyl-carrier-protein] transferase (IHDCOATA), EC 2.3.1.180
   14-methyl-pentadecanoyl-ACP + Coenzyme A <=> acyl carrier protein + fa6coa,Iso-C16:0 CoA Isohexadecanoyl-CoA  (cytoplasm)
   Genes: HMPREF0602_RS106130
   MetaNetX MNXR53365

6. 15-methyl-hexa-decanoyl-ACP[acyl-carrier-protein] transferase (IHPDCOATA), EC 2.3.1.180
   15-methyl-hexa-decanoyl-ACP + Coenzyme A <=> acyl carrier protein + fa11coa, Iso-C17:0 CoA Isoheptadecanoyl-CoA  (cytoplasm)
   Genes: HMPREF0602_RS106130
   MetaNetX MNXR53363

7. 13-methyl-tetra-decanoyl-ACP[acyl-carrier-protein] transferase (IPDCOATA), EC 2.3.1.180
   13-methyl-tetra-decanoyl-ACP + Coenzyme A <=> acyl carrier protein + fa3coa,Iso-C15:0 CoA Isopentadecanoyl-CoA  (cytoplasm)
   Genes: HMPREF0602_RS106130
   MetaNetX MNXR53362

8. 12-methyl-tridecanoyl-ACP[acyl-carrier-protein] transferase (ITDCOATA), EC 2.3.1.180
   12-methyl-tridecanoyl-ACP + Coenzyme A <=> acyl carrier protein + fa1coa,Iso-C14:0 CoA Isotetradecanoyl-CoA  (cytoplasm)
   Genes: HMPREF0602_RS106130
   MetaNetX MNXR53364

9. 3-methylbutanoyl-CoA[acyl-carrier-protein] transferase (IVCOATA), EC 2.3.1.180
   acyl carrier protein + Isovaleryl-CoA <=> 3-methylbutanoyl-ACP,isovaleryl-ACP + Coenzyme A  (cytoplasm)
   Genes: HMPREF0602_RS106130
   MetaNetX MNXR53358

10. hexadecanoyl-ACP[acyl-carrier-protein] transferase (PMTCOATA), EC 2.3.1.180
   Coenzyme A + Palmitoyl-ACP (n-C16:0ACP) <=> acyl carrier protein + Palmitoyl-CoA (n-C16:0CoA)  (cytoplasm)
   Genes: HMPREF0602_RS106130
   MetaNetX MNXR78083

11. stearyl-ACP[acyl-carrier-protein] transferase (STCOATA), EC 2.3.1.180
   Coenzyme A + Octadecanoyl-ACP (n-C18:0ACP) <=> acyl carrier protein + Stearoyl-CoA (n-C18:0CoA)  (cytoplasm)
   Genes: HMPREF0602_RS106130
   MetaNetX MNXR53368

12. tetradecanoyl-ACP[acyl-carrier-protein] transferase (TDCOATA), EC 2.3.1.180
   Coenzyme A + Myristoyl-ACP (n-C14:0ACP) <=> acyl carrier protein + Tetradecanoyl-CoA (n-C14:0CoA)  (cytoplasm)
   Genes: HMPREF0602_RS106130
   MetaNetX MNXR53366

13. myristoyl-1-acylglycerol-3-phosphate O-acyltransferase (ACOAAGPAT140), EC 2.3.1.51
   1-tetradecanoyl-sn-glycerol 3-phosphate + Tetradecanoyl-CoA (n-C14:0CoA) => Coenzyme A + 1,2-ditetradecanoyl-sn-glycerol 3-phosphate  (cytoplasm)
   Genes: HMPREF0602_RS105585 or HMPREF0602_RS110095
   MetaNetX MNXR94333

14. CDP-diacylglycerol synthetase (n-C14:0) (DASYN140), EC 2.7.7.41
   CTP + proton + 1,2-ditetradecanoyl-sn-glycerol 3-phosphate => CDP-1,2-ditetradecanoylglycerol + Diphosphate  (cytoplasm)
   Genes: HMPREF0602_RS104265
   MetaNetX MNXR82152

15. Phosphatidylglycerol synthase (n-C14:0) (PGSA140), EC 2.7.8.5
   CDP-1,2-ditetradecanoylglycerol + Glycerol 3-phosphate => CMP + proton + Phosphatidylglycerophosphate (ditetradecanoyl, n-C14:0)  (cytoplasm)
   Genes: HMPREF0602_RS111405
   MetaNetX MNXR69693

16. phosphatidylglycerol phosphate phosphatase (n-C14:0) (PGPP140), EC 3.1.3.27
   Water + Phosphatidylglycerophosphate (ditetradecanoyl, n-C14:0) => Phosphatidylglycerol (ditetradecanoyl, n-C14:0) + hydrogenphosphate  (cytoplasm)
   Genes: HMPREF0602_RS112840
   MetaNetX MNXR94243

17. myristoyl-cardiolipin synthase (CLPNS140), EC 2.7.8.-
   2 Phosphatidylglycerol (ditetradecanoyl, n-C14:0) <=> cardiolipin (tetratetradecanoyl, n-C14:0) + Glycerol  (cytoplasm)
   Genes: HMPREF0602_RS110705
   MetaNetX MNXR94338

18. palmitoyl-cardiolipin synthase (CLPNS160), EC 2.7.8.-
   2 Phosphatidylglycerol (dihexadecanoyl, n-C16:0) <=> cardiolipin (tetrahexadecanoyl, n-C16:0) + Glycerol  (cytoplasm)
   Genes: HMPREF0602_RS110705
   MetaNetX MNXR80553

19. stearoyl-cardiolipin synthase (CLPNS180), EC 2.7.8.-
   2 Phosphatidylglycerol (dioctadecanoyl, n-C18:0) <=> cardiolipin (tetraoctadecanoyl, n-C18:0) + Glycerol  (cytoplasm)
   Genes: HMPREF0602_RS110705
   MetaNetX MNXR80555

20. anteisopentadecanoyl-cardiolipin synthase (CLPNSAI15), EC 2.7.8.-
   2 Phosphatidylglycerol (12-methyl-tetradecanoyl, anteiso-C15) <=> cardiolipin (12-methyl-tetradecanoyl, anteiso-C15) + Glycerol  (cytoplasm)
   Genes: HMPREF0602_RS110705
   MetaNetX MNXR80560

21. anteisoheptadecanoyl-cardiolipin synthase (CLPNSAI17), EC 2.7.8.-
   2 Phosphatidylglycerol (14-methyl-hexadecanoyl, anteiso-C17) <=> cardiolipin (14-methyl-hexadecanoyl, anteiso-C17) + Glycerol  (cytoplasm)
   Genes: HMPREF0602_RS110705
   MetaNetX MNXR80557

22. isotetradecanoyl-cardiolipin synthase (CLPNSI14), EC 2.7.8.-
   2 Phosphatidylglycerol (12-methyltridecanoyl, iso-C14) <=> cardiolipin (12-methyl-tridecanoyl, iso-C14) + Glycerol  (cytoplasm)
   Genes: HMPREF0602_RS110705
   MetaNetX MNXR80558

23. isopentadecanoyl-cardiolipin synthase (CLPNSI15), EC 2.7.8.-
   2 Phosphatidylglycerol (13-methyltetradecanoyl, iso-C15) <=> cardiolipin (13-methyl-tetradecanoyl, iso-C15) + Glycerol  (cytoplasm)
   Genes: HMPREF0602_RS110705
   MetaNetX MNXR80559

24. isohexadecanoyl-cardiolipin synthase (CLPNSI16), EC 2.7.8.-
   2 Phosphatidylglycerol (14-methylpentadecanoyl, iso-C16) <=> cardiolipin (14-methyl-pentadecanoyl, iso-C16) + Glycerol  (cytoplasm)
   Genes: HMPREF0602_RS110705
   MetaNetX MNXR80561

25. isoheptadecanoyl-cardiolipin synthase (CLPNSI17), EC 2.7.8.-
   2 Phosphatidylglycerol (15-methyl-hexadecanoyl, iso-C17) <=> cardiolipin (15-methyl-hexadecanoyl, iso-C17) + Glycerol  (cytoplasm)
   Genes: HMPREF0602_RS110705
   MetaNetX MNXR80556

26. Phosphatidylserine syntase (n-C14:0) (PSSA140), EC 2.7.8.8
   CDP-1,2-ditetradecanoylglycerol + L-serine => CMP + proton + phosphatidylserine (ditetradecanoyl, n-C14:0)  (cytoplasm)
   Genes: HMPREF0602_RS110215
   MetaNetX MNXR69813

27. Phosphatidylserine decarboxylase (n-C14:0) (PSD140), EC 4.1.1.65
   proton + phosphatidylserine (ditetradecanoyl, n-C14:0) => Carbon dioxide + phosphatidylethanolamine (ditetradecanoyl, n-C14:0)  (cytoplasm)
   Genes: HMPREF0602_RS108835
   MetaNetX MNXR69802

28. stearoyl-1-acylglycerol-3-phosphate O-acyltransferase (ACOAAGPAT180), EC 2.3.1.51
   1-octadecanoyl-sn-glycerol 3-phosphate + Stearoyl-CoA (n-C18:0CoA) => Coenzyme A + 1,2-dioctadecanoyl-sn-glycerol 3-phosphate  (cytoplasm)
   Genes: HMPREF0602_RS105585 or HMPREF0602_RS110095
   MetaNetX MNXR94334

29. CDP-diacylglycerol synthetase (n-C18:0) (DASYN180), EC 2.7.7.41
   CTP + proton + 1,2-dioctadecanoyl-sn-glycerol 3-phosphate => CDP-1,2-dioctadecanoylglycerol + Diphosphate  (cytoplasm)
   Genes: HMPREF0602_RS104265
   MetaNetX MNXR82154

30. Phosphatidylglycerol synthase (n-C18:0) (PGSA180), EC 2.7.8.5
   CDP-1,2-dioctadecanoylglycerol + Glycerol 3-phosphate => CMP + proton + Phosphatidylglycerophosphate (dioctadecanoyl, n-C18:0)  (cytoplasm)
   Genes: HMPREF0602_RS111405
   MetaNetX MNXR69698

31. phosphatidylglycerol phosphate phosphatase (n-C18:0) (PGPP180), EC 3.1.3.27
   Water + Phosphatidylglycerophosphate (dioctadecanoyl, n-C18:0) => Phosphatidylglycerol (dioctadecanoyl, n-C18:0) + hydrogenphosphate  (cytoplasm)
   Genes: HMPREF0602_RS112840
   MetaNetX MNXR69686

32. Phosphatidylserine syntase (n-C18:0) (PSSA180), EC 2.7.8.8
   CDP-1,2-dioctadecanoylglycerol + L-serine => CMP + proton + phosphatidylserine (dioctadecanoyl, n-C18:0)  (cytoplasm)
   Genes: HMPREF0602_RS110215
   MetaNetX MNXR69817

33. Phosphatidylserine decarboxylase (n-C18:0) (PSD180), EC 4.1.1.65
   proton + phosphatidylserine (dioctadecanoyl, n-C18:0) => Carbon dioxide + phosphatidylethanolamine (dioctadecanoyl, n-C18:0)  (cytoplasm)
   Genes: HMPREF0602_RS108835
   MetaNetX MNXR69806

34. palmitoyl-1-acylglycerol-3-phosphate O-acyltransferase (ACOAAGPAT160), EC 2.3.1.51
   1-hexadecanoyl-sn-glycerol 3-phosphate + Palmitoyl-CoA (n-C16:0CoA) => Coenzyme A + 1,2-dihexadecanoyl-sn-glycerol 3-phosphate  (cytoplasm)
   Genes: HMPREF0602_RS110095 or HMPREF0602_RS105585
   MetaNetX MNXR94332

35. CDP-diacylglycerol synthetase (n-C16:0) (DASYN160), EC 2.7.7.41
   CTP + proton + 1,2-dihexadecanoyl-sn-glycerol 3-phosphate => CDP-1,2-dihexadecanoylglycerol + Diphosphate  (cytoplasm)
   Genes: HMPREF0602_RS104265
   MetaNetX MNXR82153

36. Phosphatidylglycerol synthase (n-C16:0) (PGSA160), EC 2.7.8.5
   CDP-1,2-dihexadecanoylglycerol + Glycerol 3-phosphate => CMP + proton + Phosphatidylglycerophosphate (dihexadecanoyl, n-C16:0)  (cytoplasm)
   Genes: HMPREF0602_RS111405
   MetaNetX MNXR69695

37. phosphatidylglycerol phosphate phosphatase (n-C16:0) (PGPP160), EC 3.1.3.27
   Water + Phosphatidylglycerophosphate (dihexadecanoyl, n-C16:0) => Phosphatidylglycerol (dihexadecanoyl, n-C16:0) + hydrogenphosphate  (cytoplasm)
   Genes: HMPREF0602_RS112840
   MetaNetX MNXR69683

38. Phosphatidylserine syntase (n-C16:0) (PSSA160), EC 2.7.8.8
   CDP-1,2-dihexadecanoylglycerol + L-serine => CMP + proton + phosphatidylserine (dihexadecanoyl, n-C16:0)  (cytoplasm)
   Genes: HMPREF0602_RS110215
   MetaNetX MNXR69815

39. Phosphatidylserine decarboxylase (n-C16:0) (PSD160), EC 4.1.1.65
   proton + phosphatidylserine (dihexadecanoyl, n-C16:0) => Carbon dioxide + phosphatidylethanolamine (dihexadecanoyl, n-C16:0)  (cytoplasm)
   Genes: HMPREF0602_RS108835
   MetaNetX MNXR69804

40. isotetradecanoyl-1-acylglycerol-3-phosphate O-acyltransferase (ACOAAGPATI14), EC 2.3.1.51
   1-isotetradecanoyl-sn-glycerol 3-phosphate (12-methyl-tridecanoyl, iso-C14) + fa1coa,Iso-C14:0 CoA Isotetradecanoyl-CoA => Coenzyme A + proton + 1,2-diisotetradecanoyl-sn-glycerol 3-phosphate (12-methyl-tridecanoyl, iso-C14)  (cytoplasm)
   Genes: HMPREF0602_RS110095 or HMPREF0602_RS105585
   MetaNetX MNXR28673

41. isotetradecanoyl-phosphatidate cytidylyltransferase (DASYNI14), EC 2.7.7.41
   CTP + proton + 1,2-diisotetradecanoyl-sn-glycerol 3-phosphate (12-methyl-tridecanoyl, iso-C14) => CDP-1,2-diisotetradecanoylglycerol (12-methyl-tridecanoyl, iso-C14) + Diphosphate  (cytoplasm)
   Genes: HMPREF0602_RS104265
   MetaNetX MNXR80503

42. isotetradecanoyl-CDPdiacylglycerolsn-glycerol-3-phosphate 3-phosphatidyltransferase (PGSAI14), EC 2.7.8.5
   CDP-1,2-diisotetradecanoylglycerol (12-methyl-tridecanoyl, iso-C14) + Glycerol 3-phosphate => CMP + proton + Phosphatidylglycerophosphate (12-methyltridecanoyl, iso-C14)  (cytoplasm)
   Genes: HMPREF0602_RS111405
   MetaNetX MNXR28718

43. isotetradecanoyl-Phosphatidylglycerophosphate phosphohydrolase (PGPPI14), EC 3.1.3.27
   Water + Phosphatidylglycerophosphate (12-methyltridecanoyl, iso-C14) => Phosphatidylglycerol (12-methyltridecanoyl, iso-C14) + hydrogenphosphate  (cytoplasm)
   Genes: HMPREF0602_RS112840
   MetaNetX MNXR28724

44. isotetradecanoyl-CDPdiacylglycerol-serine O-phosphatidyltransferase (PSSAI14), EC 2.7.8.8
   CDP-1,2-diisotetradecanoylglycerol (12-methyl-tridecanoyl, iso-C14) + L-serine => CMP + proton + Phosphatidylserine (12-methyl-tridecanoyl, iso-C14)  (cytoplasm)
   Genes: HMPREF0602_RS110215
   MetaNetX MNXR28685

45. isotetradecanoyl-phosphatidylserine decarboxylase (PSDI14), EC 4.1.1.65
   proton + Phosphatidylserine (12-methyl-tridecanoyl, iso-C14) => Carbon dioxide + Phosphatidylethanolamine (12-methyl-tridecanoyl, iso-C14)  (cytoplasm)
   Genes: HMPREF0602_RS108835
   MetaNetX MNXR28691

46. isotetradecanoyl-glycerol-3-phosphate O-acyltransferase (G3PATI14), EC 2.3.1.15
   Glycerol 3-phosphate + proton + fa1coa,Iso-C14:0 CoA Isotetradecanoyl-CoA => 1-isotetradecanoyl-sn-glycerol 3-phosphate (12-methyl-tridecanoyl, iso-C14) + Coenzyme A  (cytoplasm)
   Genes: HMPREF0602_RS109105 and HMPREF0602_RS106160
   MetaNetX MNXR28664

47. isopentadecanoyl-1-acylglycerol-3-phosphate O-acyltransferase (ACOAAGPATI15), EC 2.3.1.51
   1-isopentadecanoyl-sn-glycerol 3-phosphate (13-methyl-tetradecanoyl, iso-C15) + fa3coa,Iso-C15:0 CoA Isopentadecanoyl-CoA => Coenzyme A + proton + 1,2-diisopentadecanoyl-sn-glycerol 3-phosphate (13-methyl-tetradecanoyl, iso-C15)  (cytoplasm)
   Genes: HMPREF0602_RS105585 or HMPREF0602_RS110095
   MetaNetX MNXR28674

48. isopentadecanoyl-phosphatidate cytidylyltransferase (DASYNI15), EC 2.7.7.41
   CTP + proton + 1,2-diisopentadecanoyl-sn-glycerol 3-phosphate (13-methyl-tetradecanoyl, iso-C15) => CDP-1,2-diisopentadecanoylglycerol (13-methyl-tetradecanoyl, iso-C15) + Diphosphate  (cytoplasm)
   Genes: HMPREF0602_RS104265
   MetaNetX MNXR80504

49. isopentadecanoyl-CDPdiacylglycerolsn-glycerol-3-phosphate 3-phosphatidyltransferase (PGSAI15), EC 2.7.8.5
   CDP-1,2-diisopentadecanoylglycerol (13-methyl-tetradecanoyl, iso-C15) + Glycerol 3-phosphate => CMP + proton + Phosphatidylglycerophosphate (13-methyltetradecanoyl, iso-C15)  (cytoplasm)
   Genes: HMPREF0602_RS111405
   MetaNetX MNXR28719

50. isopentadecanoyl-Phosphatidylglycerophosphate phosphohydrolase (PGPPI15), EC 3.1.3.27
   Water + Phosphatidylglycerophosphate (13-methyltetradecanoyl, iso-C15) => Phosphatidylglycerol (13-methyltetradecanoyl, iso-C15) + hydrogenphosphate  (cytoplasm)
   Genes: HMPREF0602_RS112840
   MetaNetX MNXR28725

51. isopentadecanoyl-CDPdiacylglycerol-serine O-phosphatidyltransferase (PSSAI15), EC 2.7.8.8
   CDP-1,2-diisopentadecanoylglycerol (13-methyl-tetradecanoyl, iso-C15) + L-serine => CMP + proton + Phosphatidylserine (13-methyl-tetradecanoyl, iso-C15)  (cytoplasm)
   Genes: HMPREF0602_RS110215
   MetaNetX MNXR28686

52. isopentadecanoyl-phosphatidylserine decarboxylase (PSDI15), EC 4.1.1.65
   proton + Phosphatidylserine (13-methyl-tetradecanoyl, iso-C15) => Carbon dioxide + Phosphatidylethanolamine (13-methyl-tetradecanoyl, iso-C15)  (cytoplasm)
   Genes: HMPREF0602_RS108835
   MetaNetX MNXR28692

53. isopentadecanoyl-glycerol-3-phosphate O-acyltransferase (G3PATI15), EC 2.3.1.15
   Glycerol 3-phosphate + proton + fa3coa,Iso-C15:0 CoA Isopentadecanoyl-CoA => 1-isopentadecanoyl-sn-glycerol 3-phosphate (13-methyl-tetradecanoyl, iso-C15) + Coenzyme A  (cytoplasm)
   Genes: HMPREF0602_RS106160 and HMPREF0602_RS109105
   MetaNetX MNXR28665

54. isoheptadecanoyl-1-acylglycerol-3-phosphate O-acyltransferase (ACOAAGPATI17), EC 2.3.1.51
   1-isoheptadecanoyl-sn-glycerol 3-phosphate (15-methyl-hexadecanoyl, iso-C17) + fa11coa, Iso-C17:0 CoA Isoheptadecanoyl-CoA => Coenzyme A + 1,2-diisoheptadecanoyl-sn-glycerol 3-phosphate (15-methyl-hexadecanoyl, iso-C17)  (cytoplasm)
   Genes: HMPREF0602_RS105585 or HMPREF0602_RS110095
   MetaNetX MNXR28672

55. isoheptadecanoyl-phosphatidate cytidylyltransferase (DASYNI17), EC 2.7.7.41
   CTP + proton + 1,2-diisoheptadecanoyl-sn-glycerol 3-phosphate (15-methyl-hexadecanoyl, iso-C17) => CDP-1,2-diisoheptadecanoylglycerol (15-methyl-hexadecanoyl, iso-C17) + Diphosphate  (cytoplasm)
   Genes: HMPREF0602_RS104265
   MetaNetX MNXR80501

56. isoheptadecanoyl-CDPdiacylglycerolsn-glycerol-3-phosphate 3-phosphatidyltransferase (PGSAI17), EC 2.7.8.5
   CDP-1,2-diisoheptadecanoylglycerol (15-methyl-hexadecanoyl, iso-C17) + Glycerol 3-phosphate => CMP + proton + Phosphatidylglycerophosphate (15-methyl-hexadecanoyl, iso-C17)  (cytoplasm)
   Genes: HMPREF0602_RS111405
   MetaNetX MNXR28716

57. isoheptadecanoyl-Phosphatidylglycerophosphate phosphohydrolase (PGPPI17), EC 3.1.3.27
   Water + Phosphatidylglycerophosphate (15-methyl-hexadecanoyl, iso-C17) => Phosphatidylglycerol (15-methyl-hexadecanoyl, iso-C17) + hydrogenphosphate  (cytoplasm)
   Genes: HMPREF0602_RS112840
   MetaNetX MNXR28722

58. isoheptadecanoyl-CDPdiacylglycerol-serine O-phosphatidyltransferase (PSSAI17), EC 2.7.8.8
   CDP-1,2-diisoheptadecanoylglycerol (15-methyl-hexadecanoyl, iso-C17) + L-serine => CMP + proton + Phosphatidylserine (15-methyl-hexadecanoyl, iso-C17)  (cytoplasm)
   Genes: HMPREF0602_RS110215
   MetaNetX MNXR28683

59. isoheptadecanoyl-phosphatidylserine decarboxylase (PSDI17), EC 4.1.1.65
   proton + Phosphatidylserine (15-methyl-hexadecanoyl, iso-C17) => Carbon dioxide + Phosphatidylethanolamine (15-methyl-hexadecanoyl, iso-C17)  (cytoplasm)
   Genes: HMPREF0602_RS108835
   MetaNetX MNXR28689

60. isoheptadecanoyl-glycerol-3-phosphate O-acyltransferase (G3PATI17), EC 2.3.1.15
   Glycerol 3-phosphate + fa11coa, Iso-C17:0 CoA Isoheptadecanoyl-CoA => 1-isoheptadecanoyl-sn-glycerol 3-phosphate (15-methyl-hexadecanoyl, iso-C17) + Coenzyme A  (cytoplasm)
   Genes: HMPREF0602_RS106160 and HMPREF0602_RS109105
   MetaNetX MNXR28662

61. isohexadecanoyl-1-acylglycerol-3-phosphate O-acyltransferase (ACOAAGPATI16), EC 2.3.1.51
   1-isohexadecanoyl-sn-glycerol 3-phosphate (14-methyl-pentadecanoyl, iso-C16) + fa6coa,Iso-C16:0 CoA Isohexadecanoyl-CoA => Coenzyme A + proton + 1,2-diisohexadecanoyl-sn-glycerol 3-phosphate (14-methyl-pentadecanoyl, iso-C16)  (cytoplasm)
   Genes: HMPREF0602_RS105585 or HMPREF0602_RS110095
   MetaNetX MNXR28676

62. isohexadecanoyl-phosphatidate cytidylyltransferase (DASYNI16), EC 2.7.7.41
   CTP + proton + 1,2-diisohexadecanoyl-sn-glycerol 3-phosphate (14-methyl-pentadecanoyl, iso-C16) => CDP-1,2-diisohexadecanoylglycerol (14-methyl-pentadecanoyl, iso-C16) + Diphosphate  (cytoplasm)
   Genes: HMPREF0602_RS104265
   MetaNetX MNXR80506

63. isohexadecanoyl-CDPdiacylglycerolsn-glycerol-3-phosphate 3-phosphatidyltransferase (PGSAI16), EC 2.7.8.5
   CDP-1,2-diisohexadecanoylglycerol (14-methyl-pentadecanoyl, iso-C16) + Glycerol 3-phosphate => CMP + proton + Phosphatidylglycerophosphate (14-methylpentadecanoyl, iso-C16)  (cytoplasm)
   Genes: HMPREF0602_RS111405
   MetaNetX MNXR28721

64. isohexadecanoyl-Phosphatidylglycerophosphate phosphohydrolase (PGPPI16), EC 3.1.3.27
   Water + Phosphatidylglycerophosphate (14-methylpentadecanoyl, iso-C16) => Phosphatidylglycerol (14-methylpentadecanoyl, iso-C16) + hydrogenphosphate  (cytoplasm)
   Genes: HMPREF0602_RS112840
   MetaNetX MNXR28727

65. isohexadecanoyl-CDPdiacylglycerol-serine O-phosphatidyltransferase (PSSAI16), EC 2.7.8.8
   CDP-1,2-diisohexadecanoylglycerol (14-methyl-pentadecanoyl, iso-C16) + L-serine => CMP + proton + Phosphatidylserine (14-methyl-pentadecanoyl, iso-C16)  (cytoplasm)
   Genes: HMPREF0602_RS110215
   MetaNetX MNXR28688

66. isohexadecanoyl-phosphatidylserine decarboxylase (PSDI16), EC 4.1.1.65
   proton + Phosphatidylserine (14-methyl-pentadecanoyl, iso-C16) => Carbon dioxide + Phosphatidylethanolamine (14-methyl-pentadecanoyl, iso-C16)  (cytoplasm)
   Genes: HMPREF0602_RS108835
   MetaNetX MNXR28694